One subsystem of EMBL GEMs Marivita hallyeonensis DSM 29431, a genome-scale metabolic model of Marivita hallyeonensis DSM 29431: 119 reactions and 17 genes.
The model file names no subsystems; reactions are grouped by the subsystem or pathway that their identifiers have in BiGG, VMH, KEGG or MetaCyc, so a group may be only a fragment of its pathway.

- Dodecanoyl-ACP (n-C12:0ACP) + H+ + Phosphate -> Acyl carrier protein + Dodecanoly-phosphate (n-C12:0) in the cytosol. Acyl-(acyl carrier protein):phosphate acyltransferase (C12:0), encoded by WP_072776816.1 or (WP_072776816.1 and WP_072778752.1).
- Dodecanoly-phosphate (n-C12:0) + Glycerol 3-phosphate -> 1-dodecanoyl-sn-glycerol 3-phosphate + H+ + Phosphate in the cytosol. Acyl-phosphate:glycerol-3-phosphate acyltransferase (C12:0), encoded by WP_072777694.1.
- 1-dodecanoyl-sn-glycerol 3-phosphate + Dodecanoyl-ACP (n-C12:0ACP) -> Acyl carrier protein + 1,2-didodecanoyl-sn-glycerol 3-phosphate in the cytosol. 1-tetradecanoyl-sn-glycerol 3-phosphate O-acyltransferase (n-C12:0) (EC 2.3.1.51), no gene assigned.
- CTP + H+ + 1,2-didodecanoyl-sn-glycerol 3-phosphate -> CDP-1,2-didodecanoylglycerol + Diphosphate in the cytosol. CDP-diacylglycerol synthetase (n-C12:0) (EC 2.7.7.41), encoded by WP_072778543.1.
- CDP-1,2-didodecanoylglycerol + Glycerol 3-phosphate -> CMP + H+ + Phosphatidylglycerophosphate (didodecanoyl, n-C12:0) in the cytosol. Phosphatidylglycerol synthase (n-C12:0) (EC 2.7.8.5), encoded by WP_072779687.1.
- H2O + Phosphatidylglycerophosphate (didodecanoyl, n-C12:0) -> Phosphatidylglycerol (didodecanoyl, n-C12:0) + Phosphate in the cytosol. Phosphatidylglycerol phosphate phosphatase (n-C14:0) (EC 3.1.3.27), encoded by WP_072777457.1.
- CDP-1,2-didodecanoylglycerol + L-Serine -> CMP + H+ + Phosphatidylserine (didodecanoyl, n-C12:0) in the cytosol. Phosphatidylserine syntase (n-C12:0) (EC 2.7.8.8), encoded by WP_072775781.1.
- H+ + Phosphatidylserine (didodecanoyl, n-C12:0) -> CO2 + Phosphatidylethanolamine (didodecanoyl, n-C12:0) in the cytosol. Phosphatidylserine decarboxylase (n-C12:0) (EC 4.1.1.65), no gene assigned.
- H+ + Myristoyl-ACP (n-C14:0ACP) + Phosphate -> Acyl carrier protein + Tetradecanoyl-phosphate (n-C14:0) in the cytosol. Acyl-(acyl carrier protein):phosphate acyltransferase (C14:0), encoded by WP_072776816.1 or (WP_072776816.1 and WP_072778752.1).
- Glycerol 3-phosphate + Tetradecanoyl-phosphate (n-C14:0) -> 1-tetradecanoyl-sn-glycerol 3-phosphate + H+ + Phosphate in the cytosol. Acyl-phosphate:glycerol-3-phosphate acyltransferase (C14:0), encoded by WP_072777694.1.
- 1-tetradecanoyl-sn-glycerol 3-phosphate + Myristoyl-ACP (n-C14:0ACP) -> Acyl carrier protein + 1,2-ditetradecanoyl-sn-glycerol 3-phosphate in the cytosol. 1-tetradecanoyl-sn-glycerol 3-phosphate O-acyltransferase (n-C14:0) (EC 2.3.1.51), no gene assigned.
- CTP + H+ + 1,2-ditetradecanoyl-sn-glycerol 3-phosphate -> CDP-1,2-ditetradecanoylglycerol + Diphosphate in the cytosol. CDP-diacylglycerol synthetase (n-C14:0) (EC 2.7.7.41), encoded by WP_072778543.1.
- CDP-1,2-ditetradecanoylglycerol + Glycerol 3-phosphate -> CMP + H+ + Phosphatidylglycerophosphate (ditetradecanoyl, n-C14:0) in the cytosol. Phosphatidylglycerol synthase (n-C14:0), encoded by WP_072779687.1.
- H2O + Phosphatidylglycerophosphate (ditetradecanoyl, n-C14:0) -> Phosphatidylglycerol (ditetradecanoyl, n-C14:0) + Phosphate in the cytosol. Phosphatidylglycerol phosphate phosphatase (n-C14:0), encoded by WP_072777457.1.
- CDP-1,2-ditetradecanoylglycerol + L-Serine -> CMP + H+ + Phosphatidylserine (ditetradecanoyl, n-C14:0) in the cytosol. Phosphatidylserine syntase (n-C14:0), encoded by WP_072775781.1.
- H+ + Phosphatidylserine (ditetradecanoyl, n-C14:0) -> CO2 + Phosphatidylethanolamine (ditetradecanoyl, n-C14:0) in the cytosol. Phosphatidylserine decarboxylase (n-C14:0), no gene assigned.
- H+ + Phosphate + Cis-tetradec-7-enoyl-[acyl-carrier protein] (n-C14:1) -> Acyl carrier protein + Tetradecanoyl-phosphate (n-C14:1) in the cytosol. Acyl-(acyl carrier protein):phosphate acyltransferase (C14:1), encoded by WP_072776816.1 or (WP_072776816.1 and WP_072778752.1).
- Glycerol 3-phosphate + Tetradecanoyl-phosphate (n-C14:1) -> 1-tetradec-7-enoyl-sn-glycerol 3-phosphate + H+ + Phosphate in the cytosol. Acyl-phosphate:glycerol-3-phosphate acyltransferase (C14:1), encoded by WP_072777694.1.
- 1-tetradec-7-enoyl-sn-glycerol 3-phosphate + Cis-tetradec-7-enoyl-[acyl-carrier protein] (n-C14:1) -> Acyl carrier protein + 1,2-ditetradec-7-enoyl-sn-glycerol 3-phosphate in the cytosol. 1-tetradec-7-enoyl-sn-glycerol 3-phosphate O-acyltransferase (n-C14:1) (EC 2.3.1.51), no gene assigned.
- CTP + H+ + 1,2-ditetradec-7-enoyl-sn-glycerol 3-phosphate -> CDP-1,2-ditetradec-7-enoylglycerol + Diphosphate in the cytosol. CDP-diacylglycerol synthetase (n-C14:1) (EC 2.7.7.41), encoded by WP_072778543.1.
- CDP-1,2-ditetradec-7-enoylglycerol + Glycerol 3-phosphate -> CMP + H+ + Phosphatidylglycerophosphate (ditetradec-7-enoyl, n-C14:1) in the cytosol. Phosphatidylglycerol synthase (n-C14:1), encoded by WP_072779687.1.
- H2O + Phosphatidylglycerophosphate (ditetradec-7-enoyl, n-C14:1) -> Phosphatidylglycerol (ditetradec-7-enoyl, n-C14:1) + Phosphate in the cytosol. Phosphatidylglycerol phosphate phosphatase (n-C14:1), encoded by WP_072777457.1.
- CDP-1,2-ditetradec-7-enoylglycerol + L-Serine -> CMP + H+ + Phosphatidylserine (ditetradec-7-enoyl, n-C14:1) in the cytosol. Phosphatidylserine syntase (n-C14:1), encoded by WP_072775781.1.
- H+ + Phosphatidylserine (ditetradec-7-enoyl, n-C14:1) -> CO2 + Phosphatidylethanolamine (ditetradec-7-enoyl, n-C14:1) in the cytosol. Phosphatidylserine decarboxylase (n-C14:1), no gene assigned.
- H+ + Palmitoyl-ACP (n-C16:0ACP) + Phosphate -> Acyl carrier protein + Hexadecanoyl-phosphate (n-C16:0) in the cytosol. Acyl-(acyl carrier protein):phosphate acyltransferase (C16:0), encoded by WP_072776816.1 or (WP_072776816.1 and WP_072778752.1).
- Glycerol 3-phosphate + Hexadecanoyl-phosphate (n-C16:0) -> 1-hexadecanoyl-sn-glycerol 3-phosphate + H+ + Phosphate in the cytosol. Acyl-phosphate:glycerol-3-phosphate acyltransferase (C16:0), encoded by WP_072777694.1.
- 1-hexadecanoyl-sn-glycerol 3-phosphate + Palmitoyl-ACP (n-C16:0ACP) -> Acyl carrier protein + 1,2-dihexadecanoyl-sn-glycerol 3-phosphate in the cytosol. 1-hexadecanoyl-sn-glycerol 3-phosphate O-acyltransferase (n-C16:0) (EC 2.3.1.51), encoded by WP_072776826.1.
- CTP + H+ + 1,2-dihexadecanoyl-sn-glycerol 3-phosphate -> CDP-1,2-dihexadecanoylglycerol + Diphosphate in the cytosol. CDP-diacylglycerol synthetase (n-C16:0) (EC 2.7.7.41), encoded by WP_072778543.1.
- CDP-1,2-dihexadecanoylglycerol + Glycerol 3-phosphate -> CMP + H+ + Phosphatidylglycerophosphate (dihexadecanoyl, n-C16:0) in the cytosol. Phosphatidylglycerol synthase (n-C16:0) (EC 2.7.8.5), encoded by WP_072779687.1.
- H2O + Phosphatidylglycerophosphate (dihexadecanoyl, n-C16:0) -> Phosphatidylglycerol (dihexadecanoyl, n-C16:0) + Phosphate in the cytosol. Phosphatidylglycerol phosphate phosphatase (n-C16:0) (EC 3.1.3.27), encoded by WP_072777457.1.
- CDP-1,2-dihexadecanoylglycerol + L-Serine -> CMP + H+ + Phosphatidylserine (dihexadecanoyl, n-C16:0) in the cytosol. Phosphatidylserine syntase (n-C16:0) (EC 2.7.8.8), encoded by WP_072775781.1.
- H+ + Phosphatidylserine (dihexadecanoyl, n-C16:0) -> CO2 + Phosphatidylethanolamine (dihexadecanoyl, n-C16:0) in the cytosol. Phosphatidylserine decarboxylase (n-C16:0) (EC 4.1.1.65), encoded by WP_072775782.1.
- H+ + Cis-hexadec-9-enoyl-[acyl-carrier protein] (n-C16:1) + Phosphate -> Acyl carrier protein + Hexadecanoyl-phosphate (n-C16:1) in the cytosol. Acyl-(acyl carrier protein):phosphate acyltransferase (C16:1), encoded by WP_072776816.1 or (WP_072776816.1 and WP_072778752.1).
- Glycerol 3-phosphate + Hexadecanoyl-phosphate (n-C16:1) -> 1-hexadec-9-enoyl-sn-glycerol 3-phosphate + H+ + Phosphate in the cytosol. Acyl-phosphate:glycerol-3-phosphate acyltransferase (C16:1), encoded by WP_072777694.1.
- 1-hexadec-9-enoyl-sn-glycerol 3-phosphate + Cis-hexadec-9-enoyl-[acyl-carrier protein] (n-C16:1) -> Acyl carrier protein + 1,2-dihexadec-9-enoyl-sn-glycerol 3-phosphate in the cytosol. 1-hexadec-7-enoyl-sn-glycerol 3-phosphate O-acyltransferase (n-C16:1) (EC 2.3.1.51), no gene assigned.
- CTP + H+ + 1,2-dihexadec-9-enoyl-sn-glycerol 3-phosphate -> CDP-1,2-dihexadec-9-enoylglycerol + Diphosphate in the cytosol. CDP-diacylglycerol synthetase (n-C16:1) (EC 2.7.7.41), encoded by WP_072778543.1.
- CDP-1,2-dihexadec-9-enoylglycerol + Glycerol 3-phosphate -> CMP + H+ + Phosphatidylglycerophosphate (dihexadec-9-enoyl, n-C16:1) in the cytosol. Phosphatidylglycerol synthase (n-C16:1) (EC 2.7.8.5), encoded by WP_072779687.1.
- H2O + Phosphatidylglycerophosphate (dihexadec-9-enoyl, n-C16:1) -> Phosphatidylglycerol (dihexadec-9-enoyl, n-C16:1) + Phosphate in the cytosol. Phosphatidylglycerol phosphate phosphatase (n-C16:1) (EC 3.1.3.27), encoded by WP_072777457.1.
- CDP-1,2-dihexadec-9-enoylglycerol + L-Serine -> CMP + H+ + Phosphatidylserine (dihexadec-9-enoyl, n-C16:1) in the cytosol. Phosphatidylserine syntase (n-C16:1) (EC 2.7.8.8), encoded by WP_072775781.1.
- H+ + Phosphatidylserine (dihexadec-9-enoyl, n-C16:1) -> CO2 + Phosphatidylethanolamine (dihexadec-9enoyl, n-C16:1) in the cytosol. Phosphatidylserine decarboxylase (n-C16:1) (EC 4.1.1.65), no gene assigned.
- H+ + Octadecanoyl-ACP (n-C18:0ACP) + Phosphate -> Acyl carrier protein + Octadecanoyl-phosphate (n-C18:0) in the cytosol. Acyl-(acyl carrier protein):phosphate acyltransferase (C18:0), encoded by WP_072776816.1 or (WP_072776816.1 and WP_072778752.1).
- Glycerol 3-phosphate + Octadecanoyl-phosphate (n-C18:0) -> 1-octadecanoyl-sn-glycerol 3-phosphate + H+ + Phosphate in the cytosol. Acyl-phosphate:glycerol-3-phosphate acyltransferase (C18:0), encoded by WP_072777694.1.
- 1-octadecanoyl-sn-glycerol 3-phosphate + Octadecanoyl-ACP (n-C18:0ACP) -> Acyl carrier protein + 1,2-dioctadecanoyl-sn-glycerol 3-phosphate in the cytosol. 1-octadecanoyl-sn-glycerol 3-phosphate O-acyltransferase (n-C18:0) (EC 2.3.1.51), no gene assigned.
- CTP + H+ + 1,2-dioctadecanoyl-sn-glycerol 3-phosphate -> CDP-1,2-dioctadecanoylglycerol + Diphosphate in the cytosol. CDP-diacylglycerol synthetase (n-C18:0) (EC 2.7.7.41), encoded by WP_072778543.1.
- CDP-1,2-dioctadecanoylglycerol + Glycerol 3-phosphate -> CMP + H+ + Phosphatidylglycerophosphate (dioctadecanoyl, n-C18:0) in the cytosol. Phosphatidylglycerol synthase (n-C18:0) (EC 2.7.8.5), encoded by WP_072779687.1.
- H2O + Phosphatidylglycerophosphate (dioctadecanoyl, n-C18:0) -> Phosphatidylglycerol (dioctadecanoyl, n-C18:0) + Phosphate in the cytosol. Phosphatidylglycerol phosphate phosphatase (n-C18:0) (EC 3.1.3.27), encoded by WP_072777457.1.
- CDP-1,2-dioctadecanoylglycerol + L-Serine -> CMP + H+ + Phosphatidylserine (dioctadecanoyl, n-C18:0) in the cytosol. Phosphatidylserine syntase (n-C18:0) (EC 2.7.8.8), encoded by WP_072775781.1.
- H+ + Phosphatidylserine (dioctadecanoyl, n-C18:0) -> CO2 + Phosphatidylethanolamine (dioctadecanoyl, n-C18:0) in the cytosol. Phosphatidylserine decarboxylase (n-C18:0) (EC 4.1.1.65), encoded by WP_072775782.1.
- H+ + Cis-octadec-11-enoyl-[acyl-carrier protein] (n-C18:1) + Phosphate -> Acyl carrier protein + Octadecanoyl-phosphate (n-C18:1) in the cytosol. Acyl-(acyl carrier protein):phosphate acyltransferase (C18:1), encoded by WP_072776816.1 or (WP_072776816.1 and WP_072778752.1).
- Glycerol 3-phosphate + Octadecanoyl-phosphate (n-C18:1) -> 1-octadec-11-enoyl-sn-glycerol 3-phosphate + H+ + Phosphate in the cytosol. Acyl-phosphate:glycerol-3-phosphate acyltransferase (C18:1), encoded by WP_072777694.1.
- 1-octadec-11-enoyl-sn-glycerol 3-phosphate + Cis-octadec-11-enoyl-[acyl-carrier protein] (n-C18:1) -> Acyl carrier protein + 1,2-dioctadec-11-enoyl-sn-glycerol 3-phosphate in the cytosol. 1-octadec-7-enoyl-sn-glycerol 3-phosphate O-acyltransferase (n-C18:1) (EC 2.3.1.51), no gene assigned.
- CTP + H+ + 1,2-dioctadec-11-enoyl-sn-glycerol 3-phosphate -> CDP-1,2-dioctadec-11-enoylglycerol + Diphosphate in the cytosol. CDP-diacylglycerol synthetase (n-C18:1) (EC 2.7.7.41), encoded by WP_072778543.1.
- CDP-1,2-dioctadec-11-enoylglycerol + Glycerol 3-phosphate -> CMP + H+ + Phosphatidylglycerophosphate (dioctadec-11-enoyl, n-C18:1) in the cytosol. Phosphatidylglycerol synthase (n-C18:1) (EC 2.7.8.5), encoded by WP_072779687.1.
- H2O + Phosphatidylglycerophosphate (dioctadec-11-enoyl, n-C18:1) -> Phosphatidylglycerol (dioctadec-11-enoyl, n-C18:1) + Phosphate in the cytosol. Phosphatidylglycerol phosphate phosphatase (n-C18:1) (EC 3.1.3.27), encoded by WP_072777457.1.
- CDP-1,2-dioctadec-11-enoylglycerol + L-Serine -> CMP + H+ + Phosphatidylserine (dioctadec-11-enoyl, n-C18:1) in the cytosol. Phosphatidylserine syntase (n-C18:1) (EC 2.7.8.8), encoded by WP_072775781.1.
- H+ + Phosphatidylserine (dioctadec-11-enoyl, n-C18:1) -> CO2 + Phosphatidylethanolamine (dioctadec-11-enoyl, n-C18:1) in the cytosol. Phosphatidylserine decarboxylase (n-C18:1) (EC 4.1.1.65), no gene assigned.
- Acetol + H+ + Nicotinamide adenine dinucleotide - reduced -> (R)-Propane-1,2-diol + Nicotinamide adenine dinucleotide in the cytosol. Aldose reductase (acetol), no gene assigned.
- 2-Acyl-sn-glycero-3-phosphoethanolamine (n-C16:0) + H2O -> Sn-Glycero-3-phosphoethanolamine + H+ + Hexadecanoate (n-C16:0) in the cytosol. Lysophospholipase L2 (2-acylglycerophosphoethanolamine, n-C16:0) (EC 3.1.1.5), encoded by WP_072778655.1.
- Sn-Glycero-3-phosphoethanolamine + H2O -> Ethanolamine + Glycerol 3-phosphate + H+ in the cytosol. Glycerophosphodiester phosphodiesterase (Glycerophosphoethanolamine) (EC 3.1.4.46), encoded by WP_072777550.1.
- Dodecanoyl-ACP (n-C12:0ACP) + Glycerol 3-phosphate -> 1-dodecanoyl-sn-glycerol 3-phosphate + Acyl carrier protein in the cytosol. Glycerol-3-phosphate acyltransferase (C12:0) (EC 2.3.1.15), encoded by WP_072779453.1.
- Glycerol 3-phosphate + Palmitoyl-ACP (n-C16:0ACP) -> 1-hexadecanoyl-sn-glycerol 3-phosphate + Acyl carrier protein in the cytosol. Glycerol-3-phosphate acyltransferase (C16:0) (EC 2.3.1.15), encoded by WP_072779453.1.
- Glycerol 3-phosphate + Cis-hexadec-9-enoyl-[acyl-carrier protein] (n-C16:1) -> 1-hexadec-9-enoyl-sn-glycerol 3-phosphate + Acyl carrier protein in the cytosol. Glycerol-3-phosphate acyltransferase (C16:1) (EC 2.3.1.15), encoded by WP_072779453.1.
- Glycerol 3-phosphate + Octadecanoyl-ACP (n-C18:0ACP) -> 1-octadecanoyl-sn-glycerol 3-phosphate + Acyl carrier protein in the cytosol. Glycerol-3-phosphate acyltransferase (C18:0) (EC 2.3.1.15), encoded by WP_072779453.1.
- Glycerol 3-phosphate + Cis-octadec-11-enoyl-[acyl-carrier protein] (n-C18:1) -> 1-octadec-11-enoyl-sn-glycerol 3-phosphate + Acyl carrier protein in the cytosol. Glycerol-3-phosphate acyltransferase (C18:1) (EC 2.3.1.15), encoded by WP_072779453.1.
- Glycerol 3-phosphate + Nicotinamide adenine dinucleotide <-> Dihydroxyacetone phosphate + H+ + Nicotinamide adenine dinucleotide - reduced in the cytosol. Glycerol-3-phosphate dehydrogenase (NAD) (EC 1.1.1.94), encoded by WP_072776454.1 or WP_072777890.1.
- Dihydroxyacetone phosphate + H+ + Nicotinamide adenine dinucleotide phosphate - reduced -> Glycerol 3-phosphate + Nicotinamide adenine dinucleotide phosphate in the cytosol. Glycerol-3-phosphate dehydrogenase (NADP) (EC 1.1.1.94), encoded by WP_072776454.1.
- 2-Acyl-sn-glycero-3-phosphoethanolamine (n-C18:0) + H2O -> Sn-Glycero-3-phosphoethanolamine + H+ + Octadecanoate (n-C18:0) in the cytosol. Lysophospholipase L2 (2-acylglycerophosphoethanolamine, n-C18:0) (EC 3.1.1.5), encoded by WP_072778655.1.
- 2-Acyl-sn-glycero-3-phosphoglycerol (n-C14:0) + H2O -> Glycerophosphoglycerol + H+ + Tetradecanoate (n-C14:0) in the cytosol. Lysophospholipase L2 (2-acylglycerophosphoglycerol, n-C14:0), encoded by WP_072778655.1.
- Glycerophosphoglycerol + H2O -> Glycerol + Glycerol 3-phosphate + H+ in the cytosol. Glycerophosphodiester phosphodiesterase (Glycerophosphoglycerol) (EC 3.1.4.46), encoded by WP_072777550.1.
- H2O + Phosphatidylglycerophosphate (didodecanoyl, n-C12:0) -> Phosphatidylglycerol (didodecanoyl, n-C12:0) + Phosphate in the periplasm. Phosphatidylglycerol phosphate phosphatase (periplasm, n-C14:0) (EC 3.1.3.27), encoded by WP_072777457.1.
- 2 Phosphatidylglycerol (didodecanoyl, n-C12:0) <-> Cardiolipin (tetradodecanoyl, n-C12:0) + Glycerol in the periplasm. Cardiolipin synthase (periplasmic, n-C12:0), encoded by WP_072776188.1 or WP_084066081.1.
- Cardiolipin (tetradodecanoyl, n-C12:0) + H2O -> H+ + 1,2-didodecanoyl-sn-glycerol 3-phosphate + Phosphatidylglycerol (didodecanoyl, n-C12:0) in the periplasm. Cardiolipin hydrolase (periplasm, n-C12:0), no gene assigned.
- H2O + 1,2-didodecanoyl-sn-glycerol 3-phosphate -> 1-dodecanoyl-sn-glycerol 3-phosphate + Dodecanoate (n-C12:0) + H+ in the periplasm. Phospholipase A2 (phosphatidate, n-C12:0) (periplasm) (EC 3.1.1.4), no gene assigned.
- 1-dodecanoyl-sn-glycerol 3-phosphate + H2O -> Dodecanoate (n-C12:0) + Glycerol 3-phosphate + H+ in the periplasm. Lysophospholipase L1 (2-acylglycerophosphotidate, n-C12:0) (periplasm) (EC 3.1.1.5), encoded by WP_072776067.1.
- 2 Phosphatidylglycerol (ditetradecanoyl, n-C14:0) <-> Cardiolipin (tetratetradecanoyl, n-C14:0) + Glycerol in the periplasm. Cardiolipin synthase (periplasmic, n-C14:0), encoded by WP_084066081.1.
- Cardiolipin (tetratetradecanoyl, n-C14:0) + H2O -> H+ + 1,2-ditetradecanoyl-sn-glycerol 3-phosphate + Phosphatidylglycerol (ditetradecanoyl, n-C14:0) in the periplasm. Cardiolipin hydrolase (periplasm, n-C14:0), no gene assigned.
- H2O + 1,2-ditetradecanoyl-sn-glycerol 3-phosphate -> 1-tetradecanoyl-sn-glycerol 3-phosphate + H+ + Tetradecanoate (n-C14:0) in the periplasm. Phospholipase A2 (phosphatidate, n-C14:0) (periplasm) (EC 3.1.1.4), no gene assigned.
- 1-tetradecanoyl-sn-glycerol 3-phosphate + H2O -> Glycerol 3-phosphate + H+ + Tetradecanoate (n-C14:0) in the periplasm. Lysophospholipase L1 (2-acylglycerophosphotidate, n-C14:0) (periplasm) (EC 3.1.1.5), encoded by WP_072776067.1.
- H2O + Phosphatidylglycerol (ditetradecanoyl, n-C14:0) -> 2-Acyl-sn-glycero-3-phosphoglycerol (n-C14:0) + H+ + Tetradecanoate (n-C14:0) in the periplasm. Phospholipase A1 (phosphatidylglycerol, n-C14:0) (periplasm), no gene assigned.
- 2 Phosphatidylglycerol (ditetradec-7-enoyl, n-C14:1) <-> Cardiolipin (tetratetradec-7-enoyl, n-C14:1) + Glycerol in the periplasm. Cardiolipin synthase (periplasmic, n-C14:1), encoded by WP_084066081.1.
- Cardiolipin (tetratetradec-7-enoyl, n-C14:1) + H2O -> H+ + 1,2-ditetradec-7-enoyl-sn-glycerol 3-phosphate + Phosphatidylglycerol (ditetradec-7-enoyl, n-C14:1) in the periplasm. Cardiolipin hydrolase (periplasm, n-C14:1), no gene assigned.
- H2O + 1,2-ditetradec-7-enoyl-sn-glycerol 3-phosphate -> 1-tetradec-7-enoyl-sn-glycerol 3-phosphate + H+ + Tetradecenoate (n-C14:1) in the periplasm. Phospholipase A2 (phosphatidate, n-C14:1) (periplasm) (EC 3.1.1.4), no gene assigned.
- 1-tetradec-7-enoyl-sn-glycerol 3-phosphate + H2O -> Glycerol 3-phosphate + H+ + Tetradecenoate (n-C14:1) in the periplasm. Lysophospholipase L1 (2-acylglycerophosphotidate, n-C14:1) (periplasm) (EC 3.1.1.5), encoded by WP_072776067.1.
- 2 Phosphatidylglycerol (dihexadecanoyl, n-C16:0) <-> Cardiolipin (tetrahexadecanoyl, n-C16:0) + Glycerol in the periplasm. Cardiolipin synthase (periplasmic, n-C16:0), encoded by WP_072776188.1 or WP_084066081.1.
- Cardiolipin (tetrahexadecanoyl, n-C16:0) + H2O -> H+ + 1,2-dihexadecanoyl-sn-glycerol 3-phosphate + Phosphatidylglycerol (dihexadecanoyl, n-C16:0) in the periplasm. Cardiolipin hydrolase (periplasm, n-C16:0), no gene assigned.
- H2O + 1,2-dihexadecanoyl-sn-glycerol 3-phosphate -> 1-hexadecanoyl-sn-glycerol 3-phosphate + H+ + Hexadecanoate (n-C16:0) in the periplasm. Phospholipase A2 (phosphatidate, n-C16:0) (periplasm) (EC 3.1.1.4), no gene assigned.
- 1-hexadecanoyl-sn-glycerol 3-phosphate + H2O -> Glycerol 3-phosphate + H+ + Hexadecanoate (n-C16:0) in the periplasm. Lysophospholipase L1 (2-acylglycerophosphotidate, n-C16:0) (periplasm) (EC 3.1.1.5), encoded by WP_072776067.1.
- 2 Phosphatidylglycerol (dihexadec-9-enoyl, n-C16:1) <-> Cardiolipin (tetrahexadec-9-enoyl, n-C16:1) + Glycerol in the periplasm. Cardiolipin synthase (periplasmic, n-C16:1), encoded by WP_072776188.1 or WP_084066081.1.
- Cardiolipin (tetrahexadec-9-enoyl, n-C16:1) + H2O -> H+ + 1,2-dihexadec-9-enoyl-sn-glycerol 3-phosphate + Phosphatidylglycerol (dihexadec-9-enoyl, n-C16:1) in the periplasm. Cardiolipin hydrolase (periplasm, n-C16:1), no gene assigned.
- H2O + 1,2-dihexadec-9-enoyl-sn-glycerol 3-phosphate -> 1-hexadec-9-enoyl-sn-glycerol 3-phosphate + H+ + Hexadecenoate (n-C16:1) in the periplasm. Phospholipase A2 (phosphatidate, n-C16:1) (periplasm), no gene assigned.
- 1-hexadec-9-enoyl-sn-glycerol 3-phosphate + H2O -> Glycerol 3-phosphate + H+ + Hexadecenoate (n-C16:1) in the periplasm. Lysophospholipase L1 (2-acylglycerophosphotidate, n-C16:1) (periplasm), encoded by WP_072776067.1.
- 2 Phosphatidylglycerol (dioctadecanoyl, n-C18:0) <-> Cardiolipin (tetraoctadecanoyl, n-C18:0) + Glycerol in the periplasm. Cardiolipin synthase (periplasmic, n-C18:0), encoded by WP_072776188.1 or WP_084066081.1.
- Cardiolipin (tetraoctadecanoyl, n-C18:0) + H2O -> H+ + 1,2-dioctadecanoyl-sn-glycerol 3-phosphate + Phosphatidylglycerol (dioctadecanoyl, n-C18:0) in the periplasm. Cardiolipin hydrolase (periplasm, n-C18:0), no gene assigned.
- H2O + 1,2-dioctadecanoyl-sn-glycerol 3-phosphate -> 1-octadecanoyl-sn-glycerol 3-phosphate + H+ + Octadecanoate (n-C18:0) in the periplasm. Phospholipase A2 (phosphatidate, n-C18:0) (periplasm) (EC 3.1.1.4), no gene assigned.
- 1-octadecanoyl-sn-glycerol 3-phosphate + H2O -> Glycerol 3-phosphate + H+ + Octadecanoate (n-C18:0) in the periplasm. Lysophospholipase L1 (2-acylglycerophosphotidate, n-C18:0) (periplasm) (EC 3.1.1.5), encoded by WP_072776067.1.
- 2 Phosphatidylglycerol (dioctadec-11-enoyl, n-C18:1) <-> Cardiolipin (tetraoctadec-11-enoyl, n-C18:1) + Glycerol in the periplasm. Cardiolipin synthase (periplasmic, n-C18:1), encoded by WP_072776188.1 or WP_084066081.1.
- Cardiolipin (tetraoctadec-11-enoyl, n-C18:1) + H2O -> H+ + 1,2-dioctadec-11-enoyl-sn-glycerol 3-phosphate + Phosphatidylglycerol (dioctadec-11-enoyl, n-C18:1) in the periplasm. Cardiolipin hydrolase (periplasm, n-C18:1), no gene assigned.
- H2O + 1,2-dioctadec-11-enoyl-sn-glycerol 3-phosphate -> 1-octadec-11-enoyl-sn-glycerol 3-phosphate + H+ + Octadecenoate (n-C18:1) in the periplasm. Phospholipase A2 (phosphatidate, n-C18:1) (periplasm), no gene assigned.
- 1-octadec-11-enoyl-sn-glycerol 3-phosphate + H2O -> Glycerol 3-phosphate + H+ + Octadecenoate (n-C18:1) in the periplasm. Lysophospholipase L1 (2-acylglycerophosphotidate, n-C18:1) (periplasm), encoded by WP_072776067.1.
- H2O + Phosphatidylglycerophosphate (ditetradecanoyl, n-C14:0) -> Phosphatidylglycerol (ditetradecanoyl, n-C14:0) + Phosphate in the periplasm. Phosphatidylglycerol phosphate phosphatase (periplasm, n-C14:0), encoded by WP_072777457.1.
- H2O + Phosphatidylglycerophosphate (ditetradec-7-enoyl, n-C14:1) -> Phosphatidylglycerol (ditetradec-7-enoyl, n-C14:1) + Phosphate in the periplasm. Phosphatidylglycerol phosphate phosphatase (periplasm, n-C14:1), encoded by WP_072777457.1.
- H2O + Phosphatidylglycerophosphate (dihexadecanoyl, n-C16:0) -> Phosphatidylglycerol (dihexadecanoyl, n-C16:0) + Phosphate in the periplasm. Phosphatidylglycerol phosphate phosphatase (periplasm, n-C16:0) (EC 3.1.3.27), encoded by WP_072777457.1.
- H2O + Phosphatidylglycerophosphate (dihexadec-9-enoyl, n-C16:1) -> Phosphatidylglycerol (dihexadec-9-enoyl, n-C16:1) + Phosphate in the periplasm. Phosphatidylglycerol phosphate phosphatase (periplasm, n-C16:1) (EC 3.1.3.27), encoded by WP_072777457.1.
- H2O + Phosphatidylglycerophosphate (dioctadecanoyl, n-C18:0) -> Phosphatidylglycerol (dioctadecanoyl, n-C18:0) + Phosphate in the periplasm. Phosphatidylglycerol phosphate phosphatase (periplasm, n-C18:0) (EC 3.1.3.27), encoded by WP_072777457.1.
- H2O + Phosphatidylglycerophosphate (dioctadec-11-enoyl, n-C18:1) -> Phosphatidylglycerol (dioctadec-11-enoyl, n-C18:1) + Phosphate in the periplasm. Phosphatidylglycerol phosphate phosphatase (periplasm, n-C18:1) (EC 3.1.3.27), encoded by WP_072777457.1.
- H2O + Phosphatidylethanolamine (didodecanoyl, n-C12:0) -> 1-Acyl-sn-glycero-3-phosphoethanolamine (n-C12:0) + Dodecanoate (n-C12:0) + H+ in the periplasm. Phospholipase A2 (phosphatidylethanolamine, n-C12:0) (periplasm), no gene assigned.
- 1-Acyl-sn-glycero-3-phosphoethanolamine (n-C12:0) + H2O -> Dodecanoate (n-C12:0) + Sn-Glycero-3-phosphoethanolamine + H+ in the periplasm. Lysophospholipase L1 (2-acylglycerophosphoethanolamine, n-C12:0) (periplasm), encoded by WP_072776067.1.
- H2O + Phosphatidylethanolamine (ditetradecanoyl, n-C14:0) -> 1-Acyl-sn-glycero-3-phosphoethanolamine (n-C14:0) + H+ + Tetradecanoate (n-C14:0) in the periplasm. Phospholipase A2 (phosphatidylethanolamine, n-C14:0) (periplasm), no gene assigned.
- 1-Acyl-sn-glycero-3-phosphoethanolamine (n-C14:0) + H2O -> Sn-Glycero-3-phosphoethanolamine + H+ + Tetradecanoate (n-C14:0) in the periplasm. Lysophospholipase L1 (2-acylglycerophosphoethanolamine, n-C14:0) (periplasm), encoded by WP_072776067.1.
- H2O + Phosphatidylethanolamine (ditetradec-7-enoyl, n-C14:1) -> 1-Acyl-sn-glycero-3-phosphoethanolamine (n-C14:1) + H+ + Tetradecenoate (n-C14:1) in the periplasm. Phospholipase A2 (phosphatidylethanolamine, n-C14:1) (periplasm), no gene assigned.
- 1-Acyl-sn-glycero-3-phosphoethanolamine (n-C14:1) + H2O -> Sn-Glycero-3-phosphoethanolamine + H+ + Tetradecenoate (n-C14:1) in the periplasm. Lysophospholipase L1 (2-acylglycerophosphoethanolamine, n-C14:1) (periplasm), encoded by WP_072776067.1.
- H2O + Phosphatidylethanolamine (dihexadecanoyl, n-C16:0) -> 1-Acyl-sn-glycero-3-phosphoethanolamine (n-C16:0) + H+ + Hexadecanoate (n-C16:0) in the periplasm. Phospholipase A2 (phosphatidylethanolamine, n-C16:0) (periplasm), no gene assigned.
- 1-Acyl-sn-glycero-3-phosphoethanolamine (n-C16:0) + H2O -> Sn-Glycero-3-phosphoethanolamine + H+ + Hexadecanoate (n-C16:0) in the periplasm. Lysophospholipase L1 (2-acylglycerophosphoethanolamine, n-C16:0) (periplasm), encoded by WP_072776067.1.
- H2O + Phosphatidylethanolamine (dihexadec-9enoyl, n-C16:1) -> 1-Acyl-sn-glycero-3-phosphoethanolamine (n-C16:1) + H+ + Hexadecenoate (n-C16:1) in the periplasm. Phospholipase A2 (phosphatidylethanolamine, n-C16:1) (periplasm), no gene assigned.
- 1-Acyl-sn-glycero-3-phosphoethanolamine (n-C16:1) + H2O -> Sn-Glycero-3-phosphoethanolamine + H+ + Hexadecenoate (n-C16:1) in the periplasm. Lysophospholipase L1 (2-acylglycerophosphoethanolamine, n-C16:1) (periplasm), encoded by WP_072776067.1.
- H2O + Phosphatidylethanolamine (dioctadecanoyl, n-C18:0) -> 1-Acyl-sn-glycero-3-phosphoethanolamine (n-C18:0) + H+ + Octadecanoate (n-C18:0) in the periplasm. Phospholipase A2 (phosphatidylethanolamine, n-C18:0) (periplasm), no gene assigned.
- 1-Acyl-sn-glycero-3-phosphoethanolamine (n-C18:0) + H2O -> Sn-Glycero-3-phosphoethanolamine + H+ + Octadecanoate (n-C18:0) in the periplasm. Lysophospholipase L1 (2-acylglycerophosphoethanolamine, n-C18:0) (periplasm), encoded by WP_072776067.1.
- H2O + Phosphatidylethanolamine (dioctadec-11-enoyl, n-C18:1) -> 1-Acyl-sn-glycero-3-phosphoethanolamine (n-C18:1) + H+ + Octadecenoate (n-C18:1) in the periplasm. Phospholipase A2 (phosphatidylethanolamine, n-C18:1) (periplasm), no gene assigned.
- 1-Acyl-sn-glycero-3-phosphoethanolamine (n-C18:1) + H2O -> Sn-Glycero-3-phosphoethanolamine + H+ + Octadecenoate (n-C18:1) in the periplasm. Lysophospholipase L1 (2-acylglycerophosphoethanolamine, n-C18:1) (periplasm), encoded by WP_072776067.1.

Genes: WP_072776816.1, WP_072778752.1, WP_072776826.1, WP_072777694.1, WP_072776188.1, WP_084066081.1, WP_072778543.1, WP_072779453.1, WP_072776454.1, WP_072777890.1, WP_072777550.1, WP_072776067.1, WP_072778655.1, WP_072777457.1, WP_072779687.1, WP_072775782.1, WP_072775781.1

Subsystem: Glycerophospholipid metabolism